Organism: Agromyces mariniharenae. Proteins placed by automatic annotation (unreviewed entries).

Sub-pathway: L-cysteine from L-homocysteine and L-serine
Step 1 of 2: cystathionine beta-synthase (EC 4.2.1.22). Genes: FYC51_04565 (A0A5S4V1J1)
  L-homocysteine + L-serine = L,L-cystathionine + H2O [RHEA:10112]

Pathway: L-cysteine biosynthesis (amino-acid biosynthesis) in Agromyces mariniharenae.
